DTDP-L-rhamnose biosynthesis in Streptomyces caeruleatus

Class: Carbohydrate biosynthesis. Proteins placed by automatic annotation (unreviewed entries).

Member: dTDP-4-dehydrorhamnose 3,5-epimerase (EC 5.1.3.13). Genes: AQJ67_21005 (A0A101U283)
  dTDP-4-dehydro-6-deoxy-alpha-D-glucose = dTDP-4-dehydro-beta-L-rhamnose [RHEA:16969]
Other members. Genes: AQJ67_21015 (A0A101U2A6), AQJ67_07420 (A0A101U751)
